A KEGG organism pathway
Organism: Streptomyces buecherae (Prokaryotes > Bacteria > Actinomycetota > Streptomyces)
Projected from a reference pathway through KEGG orthologs, so not all of it need apply to this organism.

Interactions and regulation (reference wiring, genes placed by orthology)
H7H31_09125 [MMAB] activates Cob(II)alamin by binding.
Cobamide coenzyme activates scpA/H7H31_32325 [MUT].
Cobamide coenzyme binds meaB.
meaB binds scpA/H7H31_32325 [MUT].

Genes
H7H31_09125: cob(I)yrinic acid a,c-diamide adenosyltransferase [K00798; EC 2.5.1.17]
meaB (H7H31_32335): methylmalonyl Co-A mutase-associated GTPase MeaB [K07588; EC 3.6.5.-]
meaB (H7H31_09030): methylmalonyl Co-A mutase-associated GTPase MeaB [K07588; EC 3.6.5.-]
H7H31_32325: methylmalonyl-CoA mutase small subunit [K01847; EC 5.4.99.2]
scpA (H7H31_32330): methylmalonyl-CoA mutase [K01847; EC 5.4.99.2]
metH (H7H31_04935): methionine synthase [K00548; EC 2.1.1.13]

The pathway described above: Cobalamin transport and metabolism - Streptomyces buecherae
KEGG pathway sby04980
Class: Organismal Systems > Digestive system
